Tricarboxylic acid cycle in Campylobacter massiliensis

Class: Carbohydrate metabolism. Proteins placed by automatic annotation (unreviewed entries).

Sub-pathway: (S)-malate from fumarate
Step 1 of 1: fumarate hydratase (EC 4.2.1.2). Genes: fumC (H7R39_08885, A0A842J6C6)
  (S)-malate = fumarate + H2O [RHEA:12460]

Sub-pathway: isocitrate from oxaloacetate
Step 1 of 2: citrate synthase (unknown stereospecificity) (EC 2.3.3.16); citrate (Si)-synthase (EC 2.3.3.1). Genes: H7R39_06245 (A0A842J4W8)
  oxaloacetate + acetyl-CoA + H2O = citrate + CoA + H(+) [RHEA:16845]
Step 2 of 2: aconitate hydratase (EC 4.2.1.3); 2-methylisocitrate dehydratase (EC 4.2.1.99). Genes: H7R39_09035 (A0A842J6F3)
  citrate = D-threo-isocitrate [RHEA:10336]
  (2S,3R)-3-hydroxybutane-1,2,3-tricarboxylate = 2-methyl-cis-aconitate + H2O [RHEA:17941]
